# Fatty acid degradation - Candidatus Bodocaedibacter vickermanii
KEGG pathway pbal00071
Organism: Candidatus Bodocaedibacter vickermanii (Prokaryotes > Bacteria > Alphaproteobacteria > Bodocaedibacter)
Projected from a reference pathway through KEGG orthologs, so not all of it need apply to this organism.
Only part of this genome's gene assignments is listed here.
Class: Metabolism > Lipid metabolism

Reactions:
- trans-Hexadec-2-enoyl-CoA <=> (S)-3-Hydroxyhexadecanoyl-CoA. (S)-3-Hydroxyhexadecanoyl-CoA <=> trans-Hexadec-2-enoyl-CoA + H2O (R04738, EC 4.2.1.17). Catalysed by enoyl-CoA hydratase: echA8 (CPBP_00410).
- trans-Tetradec-2-enoyl-CoA <=> (S)-3-Hydroxytetradecanoyl-CoA. (S)-3-Hydroxytetradecanoyl-CoA <=> trans-Tetradec-2-enoyl-CoA + H2O (R04740, EC 4.2.1.17). Catalysed by enoyl-CoA hydratase: echA8.
- 2-trans-Dodecenoyl-CoA <=> (S)-3-Hydroxydodecanoyl-CoA. (S)-3-Hydroxydodecanoyl-CoA <=> 2-trans-Dodecenoyl-CoA + H2O (R04170, EC 4.2.1.17). Catalysed by enoyl-CoA hydratase: echA8.
- trans-Dec-2-enoyl-CoA <=> (S)-Hydroxydecanoyl-CoA. (S)-Hydroxydecanoyl-CoA <=> trans-Dec-2-enoyl-CoA + H2O (R04744, EC 4.2.1.17). Catalysed by enoyl-CoA hydratase: echA8.
- trans-Oct-2-enoyl-CoA <=> (S)-3-Hydroxyoctanoyl-CoA. (S)-3-Hydroxyoctanoyl-CoA <=> trans-Oct-2-enoyl-CoA + H2O (R04746, EC 4.2.1.17). Catalysed by enoyl-CoA hydratase: echA8.
- trans-Hex-2-enoyl-CoA <=> (S)-Hydroxyhexanoyl-CoA. (S)-Hydroxyhexanoyl-CoA <=> trans-Hex-2-enoyl-CoA + H2O (R04749, EC 4.2.1.17). Catalysed by enoyl-CoA hydratase: echA8.
- 3-Oxohexanoyl-CoA <=> Butanoyl-CoA + Acetyl-CoA. Acetyl-CoA + Butanoyl-CoA <=> CoA + 3-Oxohexanoyl-CoA (R01177, EC 2.3.1.9). Catalysed by acetyl-CoA C-acetyltransferase: thlA (CPBP_00279).
- Crotonoyl-CoA <=> (S)-3-Hydroxybutanoyl-CoA. (S)-3-Hydroxybutanoyl-CoA <=> Crotonoyl-CoA + H2O (R03026, EC 4.2.1.17). Catalysed by enoyl-CoA hydratase: echA8.
- Acetoacetyl-CoA <=> Acetyl-CoA. 2 Acetyl-CoA <=> CoA + Acetoacetyl-CoA (R00238, EC 2.3.1.9). Catalysed by acetyl-CoA C-acetyltransferase: thlA.
